# Phytohormone action > signalling peptides > NCRP (non-cysteine-rich-peptide) category > PIP/PIPL-peptide activity > PIP/PIPL-precursor polypeptide

Organism: Fragaria vesca
Source: MapMan bin assignment (PLAZA 5.0)

Genes assigned to this bin (9):
FvH4_2g33680 FvH4_2g05100 FvH4_3g07300 FvH4_2g33890 FvH4_1g16820 FvH4_1g16830 FvH4_1g16841 FvH4_2g33710 FvH4_2g05110

Identifier: 11.10.1.1.1
Parent bin: Phytohormone action > signalling peptides > NCRP (non-cysteine-rich-peptide) category > PIP/PIPL-peptide activity
